Exchange and demand reactions in Roseibaca calidilacus HL 91
Subsystem of EMBL GEMs Roseibaca calidilacus HL 91, a genome-scale metabolic model of Roseibaca calidilacus HL 91. It holds 129 reactions.

Boundary reactions, extracellular space, both ways: D-Glucose; H2O; 2',3'-Cyclic AMP; 2',3'-Cyclic CMP; 2',3'-Cyclic GMP; 2',3'-Cyclic UMP; 2-Dehydro-D-gluconate; H+; 2-Phosphoglycolate; L-Leucine; 3'-AMP; 3'-cmp; 3'-GMP; 3 Hydroxyphenylacetic acid; 3-Methylbutanoic acid; 3'-UMP; 4-Hydroxybenzoate; L-Alanine; Chloride; Dextrin; Acetaldehyde; Acetate; Choline; Phosphate; Ammonium; L-Cysteine; D-Alanine; L-Glutamine; Glycine; L-Arginine; Maltose; D Arabinose; Fe3+; L-Lysine; Ornithine; L-Aspartate; Arsenite; Arsenate; Potassium; Beta-Alanine; Methanol; Butanesulfonate; Butyrate (n-C4:0); Benzoate; Calcium; Citrate; Magnesium; Mn2+; Co2+; Zinc; Succinate; Formate; Oxalate; CO2; Coenzyme A; Cu2+; O2; Diacetyl; Decanoate (n-C10:0); Deoxyribose; D-Serine; Ethanesulfonate; Ethanol; H2; Fe2+; Enterochelin; Fe-enterobactin; Formamide; D-Fructose; Sn-Glycero-3-phosphocholine; Glycerophosphoglycerol; Sn-Glycero-3-phospho-1-inositol; Glycerophosphoserine; D-Glucuronate; Glycerol 3-phosphate; Glycine betaine; Glycerol 2-phosphate; Glycerol; Guanosine; Guanine; Hydrogen sulfide; Hexanesulfonate; L-Histidine; 4-Hydroxyphenylacetate; Hypoxanthine; Taurine; L-Isoleucine; Isethionic acid; KDO(2)-lipid IV(A); KDO(2)-lipid (A); Maltoheptaose; D-Mannose 1-phosphate; Melibiose; L-Methionine; Molybdate; Undecaprenyl diphosphate; Methanesulfonate; Nitrite; Nitrate; Undecaprenyl diphosphate galactose-rhamnose-mannose-abequose-acetyl; Octanoate (n-C8:0); Phenylacetic acid; Phthiocerol dimycocerosate A (Mtb); (R)-Pantothenate; Propionate (n-C3:0); L-Prolinylglycine; Putrescine; Pyruvate; Sulfate; L-Valine; Spermidine; Urea; D-Ribose; Sulfite; Sulfur; Sucrose; Sulfoacetate; Thiamin; Toluene; Trehalose; Thiosulfate; Undecaprenyl phosphate; Xanthine; L-Xylulose.

Boundary reactions, cytosol, leaves the system: 5'-deoxyribose; Bis-molybdopterin guanine dinucleotide; Heme O; Lipoate (protein bound); Siroheme.